# Cationic antimicrobial peptide (CAMP) resistance - Chryseobacterium suipulveris
KEGG pathway csup01503
Organism: Chryseobacterium suipulveris (Prokaryotes > Bacteria > Bacteroidota > Chryseobacterium)
Genes are placed on KEGG's reference pathway by orthology. The organism may not use every step.
Only part of this genome's gene assignments is listed here.
Class: Human Diseases > Drug resistance: antimicrobial

Interactions and regulation (reference wiring, genes placed by orthology)
* Key: -> activation, -| inhibition, => induced expression, =| repressed expression, --- binding, -+- dissociation, ..> indirect effect, -/- lost interaction, ... state change.
* MTP09_07935 [acrA] --- MTP09_11600 [acrB]
* the complex of MTP09_07935 [acrA] + MTP09_11600 [acrB] --- MTP09_11610 [tolC]
* lpxA -> KDO2-lipid A

Genes
* lpxA (MTP09_11020): acyl-ACP--UDP-N-acetylglucosamine O-acyltransferase [K00677; EC 2.3.1.129]
* MTP09_12680: N-acetylmuramoyl-L-alanine amidase [K01448; EC 3.5.1.28]
* MTP09_07935: efflux RND transporter periplasmic adaptor subunit [K03585]
* eptA (MTP09_10620): phosphoethanolamine--lipid A transferase EptA [K03760; EC 2.7.8.43]
* MTP09_08145: peptidylprolyl isomerase [K03767; EC 5.2.1.8]
* MTP09_12660: trypsin-like peptidase domain-containing protein [K04771; EC 3.4.21.107]
* MTP09_11610: TolC family protein [K12340]
* MTP09_11600: efflux RND transporter permease subunit [K18138]
